A KEGG organism pathway
Organism: Sinocyclocheilus rhinocerous (Eukaryotes > Animals > Fishes > Cypriniformes)
Projected from a reference pathway through KEGG orthologs, so not all of it need apply to this organism.

## Interactions and regulation (reference wiring, genes placed by orthology)
- Key: -> activation, -| inhibition, => induced expression, =| repressed expression, --- binding, -+- dissociation, ..> indirect effect, -/- lost interaction, ... state change.
- tgfb1b group (tgfb1b, tgfb5, tgfb2, tgfb3, 107754964 [TGFB1], 107744019 [TGFB1], 107745447 [TGFB1], 107718496 [TGFB2], 107725266 [TGFB2], 107723269 [TGFB3]) -> tgfbr1b group (tgfbr1b, tgfbr2a, 107728731 [TGFBR1], 107718081 [TGFBR1], 107722631 [TGFBR1], 107714281 [TGFBR2], 107713826 [TGFBR2], 107730143 [TGFBR2], 107714146 [TGFBR2], 107741917 [TGFBR2])
- tgfbr1b group -> 107738715 [SMAD3]/107755098 [SMAD3]/107740443 [SMAD3]
- ADP -> 107712391 [STK11]/107729609 [STK11]
- 107712391 [STK11]/107729609 [STK11] -> prkaa1 group (prkaa1, prkaa2, prkab1a, prkab1b, prkag2b, prkag3a, prkag2a, 107726302 [PRKAA], 107748643 [PRKAB], 107729625 [PRKAB], 107744164 [PRKAB], 107706837 [PRKAG], 107727488 [PRKAG], 107757712 [PRKAG], 107738101 [PRKAG], 107752861 [PRKAG], 107752899 [PRKAG], 107708574 [PRKAG]); foxo1b group (foxo1b, 107740375 [FOXO1], 107726642 [FOXO1], 107751405 [FOXO1], 107736053 [FOXO1], 107710427 [FOXO3], 107726429 [FOXO3], 107733628 [FOXO3], 107726619 [FOXO3], 107707248 [FOXO4], 107751957 [FOXO4], 107720174 [FOXO6], 107714419 [FOXO6]) (phosphorylation)
- prkaa1 group -> foxo1b group (phosphorylation)
- AMP -> 107712391 [STK11]/107729609 [STK11]
- smad10b group (smad10b, smad10a, smad4a, 107717798 [SMAD4], 107710400 [SMAD4], 107748055 [SMAD4], 107725139 [SMAD4], 107745035 [SMAD4]) -> 107738715 [SMAD3]/107755098 [SMAD3]/107740443 [SMAD3]
- mapk8a group (mapk8a, mapk9, 107719076 [JNK], 107720002 [JNK], 107749917 [JNK], 107749009 [JNK], 107709004 [JNK]) -> foxo1b group (phosphorylation)
- nlk2 group (nlk2, 107746660 [NLK], 107754939 [NLK], 107710887 [NLK]) -| foxo1b group (phosphorylation)
- igf1/107755307 [IGF1]/107725558 [IGF1] -> igf1ra group (igf1ra, 107706937 [IGF1R], 107708213 [IGF1R], 107741044 [IGF1R])
- igf1ra group -> irs2a group (irs2a, irs4a, 107730864 [IRS1], 107751987 [IRS1], 107711568 [IRS2], 107716007 [IRS2], 107715923 [IRS2], 107721603 [IRS2], 107707924 [IRS2])
- irs2a group -> pik3ca group (pik3ca, pik3r3b, pik3r3a, 107718809 [PIK3CA_B_D], 107719529 [PIK3CA_B_D], 107726123 [PIK3CA_B_D], 107708832 [PIK3CA_B_D], 107747314 [PIK3CA_B_D], 107730332 [PIK3R1_2_3], 107722495 [PIK3R1_2_3], 107731623 [PIK3R1_2_3], 107709897 [PIK3R1_2_3], 107738919 [PIK3R1_2_3], 107711700 [PIK3R1_2_3])
- pik3ca group -> Phosphatidylinositol-3,4,5-trisphosphate
- Phosphatidylinositol-3,4,5-trisphosphate -> pdpk1a/107718133 [PDPK1]/107747865 [PDPK1]
- pdpk1a/107718133 [PDPK1]/107747865 [PDPK1] -> chuk group (chuk, 107743510 [IKBKA], 107722850 [IKBKB], 107754415 [IKBKB]); akt2l group (akt2l, akt1, akt3a, 107726567 [AKT], 107715681 [AKT], 107729704 [AKT], 107714435 [AKT], 107714796 [AKT], 107711004 [AKT], 107733672 [AKT], 107746086 [AKT]); 107756394 [SGK1] group (107756394 [SGK1], 107731568 [SGK1], 107706345 [SGK1], 107738591 [SGK1], 107723736 [SGK1], 107736955 [SGK2], 107713751 [SGK2], 107705243 [SGK3], 107721888 [SGK3]) (phosphorylation)
- 107756394 [SGK1] group -| foxo1b group (phosphorylation)
- akt2l group -> chuk group (phosphorylation)
- akt2l group -| foxo1b group (phosphorylation)
- chuk group -| foxo1b group (phosphorylation)
- chuk group -| ptena group (ptena, ptenb, 107716233 [PTEN], 107724682 [PTEN], 107744570 [PTEN])
- ptena group -| Phosphatidylinositol-3,4,5-trisphosphate (dephosphorylation)
- 107730741 [INS] group (107730741 [INS], 107729420 [INS], 107734121 [INS], 107736649 [INS], 107746436 [INS], 107707184 [INS]) -> insrb/107706379 [INSR]/107738166 [INSR]
- insrb/107706379 [INSR]/107738166 [INSR] -> irs2a group
- setd7 -| foxo1b group (methylation)
- L-Glutamate -> grm1b group (grm1b, 107710424 [GRM1], 107726479 [GRM1], 107726606 [GRM1])
- grm1b group --- homer1 group (homer1, homer2, 107720277 [HOMER], 107724041 [HOMER], 107756303 [HOMER], 107723860 [HOMER], 107740544 [HOMER], 107753825 [HOMER]); 107714923 [AGAP2]
- homer1 group -> pik3ca group (indirect effect)
- 107714923 [AGAP2] -> pik3ca group (indirect effect)
- il6 -> 107731003 [STAT3]/107754129 [STAT3] (indirect effect)
- 107731003 [STAT3]/107754129 [STAT3] -> foxo1b group
- 107728608 [IL10]/107739303 [IL10] -> 107731003 [STAT3]/107754129 [STAT3] (indirect effect)
- 107731422 [CSNK1E]/107734231 [CSNK1E] -> foxo1b group (phosphorylation)
- mapk12a group (mapk12a, mapk14a, mapk14b, 107705698 [P38], 107730918 [P38], 107725929 [P38], 107751017 [P38], 107745732 [P38], 107710134 [P38], 107710136 [P38], 107725303 [P38], 107727002 [P38], 107734522 [P38]) -> foxo1b group (phosphorylation)
- 107730883 [CDK2] -| foxo1b group (phosphorylation)
- prmt1/107730737 [PRMT1] -> foxo1b group (methylation)
- usp7/107733822 [USP7] -| foxo1b group
- foxo1b group => ccnb1l group (ccnb1l, 107730350 [CCNB1], 107738921 [CCNB1], 107755008 [CCNB2], 107755053 [CCNB2], 107750496 [CCNB2], 107753948 [CCNB3], 107742333 [CCNB3]); ccnd2a group (ccnd2a, 107730086 [CCND1], 107727103 [CCND1], 107725932 [CCND2], 107707471 [CCND2], 107729433 [CCND2], 107732861 [CCND2], 107710106 [CCND2]); ccng2/107720902 [CCNG2]; 107714625 [CDKN2B]/107757595 [CDKN2B]; cdkn2d/107744263 [CDKN2D]; 107722920 [CDKN1A] group (107722920 [CDKN1A], 107750677 [CDKN1A], 107758204 [CDKN1A], 107719868 [CDKN1A]); 107725668 [CDKN1B] group (107725668 [CDKN1B], 107745109 [CDKN1B], 107732982 [CDKN1B], 107745559 [CDKN1B]); 107723977 [RBL2]/107752460 [RBL2]; plk1 group (plk1, 107722962 [PLK1], 107709193 [PLK2], 107710915 [PLK2], 107706772 [PLK2], 107743863 [PLK2], 107722069 [PLK3], 107726922 [PLK3], 107718857 [PLK4], 107732588 [PLK4]); gadd45bb group (gadd45bb, 107711842 [GADD45], 107716939 [GADD45], 107733895 [GADD45], 107724875 [GADD45], 107747145 [GADD45], 107743369 [GADD45], 107738256 [GADD45], 107705317 [GADD45], 107706448 [GADD45], 107757925 [GADD45], 107708506 [GADD45], 107708507 [GADD45]); 107712839 [TNFSF6]/107739860 [TNFSF6]; 107724613 [BCL2L11]/107733343 [BCL2L11]; tnfsf10l4/107725847 [TNFSF10]/107721849 [TNFSF10]; 107717934 [BCL6] group (107717934 [BCL6], 107709352 [BCL6], 107752633 [BCL6], 107719257 [BCL6]); bnip3 group (bnip3, bnip4, 107717070 [BNIP3], 107725129 [BNIP3], 107753263 [BNIP3]); atg12; gabarapl2 group (gabarapl2, gabarapb, 107726389 [GABARAP], 107747383 [GABARAP], 107724707 [GABARAP], 107744286 [GABARAP], 107728423 [GABARAP], 107744462 [GABARAP]); cat/107720804 [katE]; sod2/107732630 [SOD2]; atm; pck2/pck1/107754213 [pckA]; g6pc3 group (g6pc3, g6pc1a.2, g6pc1b, 107708934 [G6PC], 107736249 [G6PC], 107739755 [G6PC]); il7r/107736375 [IL7R]; 107750946 [KLF2] group (107750946 [KLF2], 107715091 [KLF2], 107757481 [KLF2], 107754610 [KLF2]); s1pr1 group (s1pr1, 107735137 [S1PR1], 107715096 [S1PR1], 107718481 [S1PR4], 107727551 [S1PR4]); 107720765 [RAG1] group (107720765 [RAG1], 107750737 [RAG1], 107720771 [RAG2], 107750738 [RAG2]); 107707022 [FBXO25_32] group (107707022 [FBXO25_32], 107723524 [FBXO25_32], 107714740 [FBXO25_32], 107715015 [FBXO25_32])
- egf/107723791 [EGF] -> 107732093 [EGFR] group (107732093 [EGFR], 107708546 [EGFR], 107731792 [EGFR], 107747514 [EGFR])
- 107732093 [EGFR] group -> 107719324 [GRB2] group (107719324 [GRB2], 107733915 [GRB2], 107728184 [GRB2], 107723603 [GRB2])
- 107719324 [GRB2] group -> sos1 group (sos1, 107705364 [SOS], 107712562 [SOS], 107736529 [SOS])
- sos1 group -> hrasa group (hrasa, kras, 107757516 [HRAS], 107707549 [HRAS], 107735603 [HRAS], 107742054 [KRAS], 107731060 [KRAS], 107754174 [KRAS], 107725308 [NRAS], 107734518 [NRAS])
- hrasa group -> raf1a group (raf1a, raf1b, 107725591 [BRAF], 107757253 [BRAF], 107742031 [RAF1], 107750175 [ARAF], 107709867 [ARAF])
- raf1a group -> map2k1 group (map2k1, 107719582 [MAP2K2], 107724975 [MAP2K2], 107729695 [MAP2K2], 107726325 [MAP2K2]) (phosphorylation)
- map2k1 group -> mapk3 group (mapk3, 107741490 [ERK], 107755839 [ERK], 107729189 [ERK]) (phosphorylation)
- mapk3 group -| foxo1b group (phosphorylation)

## Genes
- 107754964: transforming growth factor beta-1 [K13375]
- 107744019: transforming growth factor beta-1-like [K13375]
- tgfb1b (107706521): transforming growth factor beta-1-like [K13375]
- 107745447: transforming growth factor beta-1-like [K13375]
- 107718496: transforming growth factor beta-2-like [K13376]
- 107725266: transforming growth factor beta-2-like [K13376]
- tgfb5 (107758502): transforming growth factor beta-2-like [K13376]
- tgfb2 (107737029): transforming growth factor beta-2 [K13376]
- 107723269: transforming growth factor beta-3 [K13377]
- tgfb3 (107724242): transforming growth factor beta-3 [K13377]
- 107728731: TGF-beta receptor type-1-like [K04674; EC 2.7.11.30]
- tgfbr1b (107757190): TGF-beta receptor type-1-like isoform X1 [K04674; EC 2.7.11.30]
- 107718081: TGF-beta receptor type-1-like [K04674; EC 2.7.11.30]
- 107722631: TGF-beta receptor type-1-like [K04674; EC 2.7.11.30]
- 107714281: TGF-beta receptor type-2-like [K04388; EC 2.7.11.30]
- 107713826: TGF-beta receptor type-2-like [K04388; EC 2.7.11.30]
- 107730143: TGF-beta receptor type-2-like isoform X1 [K04388; EC 2.7.11.30]
- 107714146: TGF-beta receptor type-2-like isoform X1 [K04388; EC 2.7.11.30]
- 107741917: TGF-beta receptor type-2-like [K04388; EC 2.7.11.30]
- tgfbr2a (107733061): TGF-beta receptor type-2-like isoform X1 [K04388; EC 2.7.11.30]
- 107717798: mothers against decapentaplegic homolog 4-like [K04501]
- 107710400: mothers against decapentaplegic homolog 4-like [K04501]
- smad10b (107741768): mothers against decapentaplegic homolog 4-like [K04501]
- 107748055: mothers against decapentaplegic homolog 4-like [K04501]
- 107725139: mothers against decapentaplegic homolog 4-like [K04501]
- smad10a (107748351): mothers against decapentaplegic homolog 4-like [K04501]
- smad4a (107741365): mothers against decapentaplegic homolog 4 [K04501]
- 107745035: mothers against decapentaplegic homolog 4-like [K04501]
- 107738715: mothers against decapentaplegic homolog 3-like isoform X1 [K23605]
- 107755098: mothers against decapentaplegic homolog 3 [K23605]
- 107740443: mothers against decapentaplegic homolog 3-like [K23605]
- 107712391: serine/threonine-protein kinase STK11-like [K07298; EC 2.7.11.1]
- 107729609: serine/threonine-protein kinase STK11-like [K07298; EC 2.7.11.1]
- prkaa1 (107730998): 5'-AMP-activated protein kinase catalytic subunit alpha-1 [K07198; EC 2.7.11.31]
- prkaa2 (107716554): 5'-AMP-activated protein kinase catalytic subunit alpha-2 [K07198; EC 2.7.11.31]
- 107726302: 5'-AMP-activated protein kinase catalytic subunit alpha-1-like [K07198; EC 2.7.11.31]
- 107748643: 5'-AMP-activated protein kinase subunit beta-2-like isoform X1 [K07199]
- prkab1a (107713388): 5'-AMP-activated protein kinase subunit beta-1-like [K07199]
- 107729625: 5'-AMP-activated protein kinase subunit beta-2-like [K07199]
- prkab1b (107753114): 5'-AMP-activated protein kinase subunit beta-1-like [K07199]
- 107744164: 5'-AMP-activated protein kinase subunit beta-1-like [K07199]
- 107706837: 5'-AMP-activated protein kinase subunit gamma-3-like [K07200]
- prkag2b (107711714): 5'-AMP-activated protein kinase subunit gamma-1-like isoform X1 [K07200]
- prkag3a (107750059): 5'-AMP-activated protein kinase subunit gamma-1-like isoform X1 [K07200]
- 107727488: 5'-AMP-activated protein kinase subunit gamma-2-like [K07200]
- 107757712: 5'-AMP-activated protein kinase subunit gamma-1-like isoform X1 [K07200]
- 107738101: 5'-AMP-activated protein kinase subunit gamma-1-like [K07200]
- prkag2a (107729655): 5'-AMP-activated protein kinase subunit gamma-1 isoform X1 [K07200]
- 107752861: 5'-AMP-activated protein kinase subunit gamma-1-like [K07200]
- 107752899: 5'-AMP-activated protein kinase subunit gamma-1-like [K07200]
- 107708574: 5'-AMP-activated protein kinase subunit gamma-1-like [K07200]
- nlk2 (107756449): serine/threonine-protein kinase NLK-like [K04468; EC 2.7.11.24]
- 107746660: serine/threonine-protein kinase NLK [K04468; EC 2.7.11.24]
- 107754939: serine/threonine-protein kinase NLK2-like [K04468; EC 2.7.11.24]
- 107710887: serine/threonine-protein kinase NLK2-like [K04468; EC 2.7.11.24]
- 107718976: S-phase kinase-associated protein 2-like isoform X1 [K03875]
- 107706432: S-phase kinase-associated protein 2-like [K03875]
- mdm2 (107710681): E3 ubiquitin-protein ligase Mdm2 [K06643; EC 2.3.2.27]
- 107737846: E3 ubiquitin-protein ligase Mdm2-like [K06643; EC 2.3.2.27]
- setd7 (107756477): histone-lysine N-methyltransferase SETD7 [K11431; EC 2.1.1.364]
- 107755349: CREB-binding protein-like isoform X1 [K04498; EC 2.3.1.48]
- 107723602: histone acetyltransferase p300-like isoform X1 [K04498; EC 2.3.1.48]
- 107709650: histone acetyltransferase p300-like isoform X1 [K04498; EC 2.3.1.48]
- 107718619: CREB-binding protein-like [K04498; EC 2.3.1.48]
- 107715623: CREB-binding protein-like [K04498; EC 2.3.1.48]
- 107742089: CREB-binding protein-like isoform X1 [K04498; EC 2.3.1.48]
- 107734181: LOW QUALITY PROTEIN: histone acetyltransferase p300-like [K04498; EC 2.3.1.48]
- 107748789: histone acetyltransferase p300-like [K04498; EC 2.3.1.48]
- 107728320: NAD-dependent protein deacetylase sirtuin-1-like [K11411; EC 2.3.1.286]
- 107750137: NAD-dependent protein deacetylase sirtuin-1-like [K11411; EC 2.3.1.286]
- 107733822: ubiquitin carboxyl-terminal hydrolase 7-like [K11838; EC 3.4.19.12]
- usp7 (107738626): ubiquitin carboxyl-terminal hydrolase 7 isoform X1 [K11838; EC 3.4.19.12]
- slc2a4 (107757841): solute carrier family 2, facilitated glucose transporter member 4 [K07191]
- mapk8a (107707207): mitogen-activated protein kinase 8B isoform X1 [K04440; EC 2.7.11.24]
- 107719076: mitogen-activated protein kinase 10 isoform X1 [K04440; EC 2.7.11.24]
- 107720002: mitogen-activated protein kinase 8 isoform X1 [K04440; EC 2.7.11.24]
- 107749917: mitogen-activated protein kinase 9-like [K04440; EC 2.7.11.24]
- 107749009: mitogen-activated protein kinase 10-like isoform X1 [K04440; EC 2.7.11.24]
- mapk9 (107756804): mitogen-activated protein kinase 9-like isoform X1 [K04440; EC 2.7.11.24]
- 107709004: mitogen-activated protein kinase 8-like isoform X1 [K04440; EC 2.7.11.24]
- 107755307: insulin-like growth factor I [K05459]
- igf1 (107744912): insulin-like growth factor I, adult form [K05459]
- 107725558: insulin-like growth factor I, adult form isoform X1 [K05459]
- 107706937: insulin-like growth factor 1 receptor isoform X1 [K05087; EC 2.7.10.1]
- 107708213: insulin-like growth factor 1 receptor [K05087; EC 2.7.10.1]
- 107741044: insulin-like growth factor 1 receptor [K05087; EC 2.7.10.1]
- igf1ra (107738680): insulin-like growth factor 1 receptor isoform X1 [K05087; EC 2.7.10.1]
- 107730741: insulin-like [K04526]
- 107729420: insulin-like [K04526]
- 107734121: insulin [K04526]
- 107736649: insulin-like [K04526]
- 107746436: insulin-like [K04526]
- 107707184: uncharacterized protein LOC107707184 [K04526]
- 107706379: insulin receptor-like [K04527; EC 2.7.10.1]
- 107738166: insulin receptor-like [K04527; EC 2.7.10.1]
- insrb (107755985): insulin receptor-like [K04527; EC 2.7.10.1]
- 107730864: insulin receptor substrate 1-B-like [K16172]
- 107751987: insulin receptor substrate 1-B-like [K16172]
- 107711568: insulin receptor substrate 2-B-like isoform X1 [K07187]
- 107716007: insulin receptor substrate 2-B-like [K07187]
- irs2a (107707846): insulin receptor substrate 2-like [K07187]
- 107715923: insulin receptor substrate 2-like [K07187]
- 107721603: insulin receptor substrate 2-like isoform X1 [K07187]
- 107707924: insulin receptor substrate 2-B-like [K07187]
- irs4a (107742428): insulin receptor substrate 2-A-like isoform X1 [K07187]
- pik3ca (107718208): phosphatidylinositol 4,5-bisphosphate 3-kinase catalytic subunit alpha isoform [K00922; EC 2.7.1.153]
- 107718809: phosphatidylinositol 4,5-bisphosphate 3-kinase catalytic subunit delta isoform-like [K00922; EC 2.7.1.153]
- 107719529: phosphatidylinositol 4,5-bisphosphate 3-kinase catalytic subunit alpha isoform-like [K00922; EC 2.7.1.153]
- 107726123: phosphatidylinositol 4,5-bisphosphate 3-kinase catalytic subunit beta isoform-like [K00922; EC 2.7.1.153]
- 107708832: phosphatidylinositol 4,5-bisphosphate 3-kinase catalytic subunit delta isoform-like isoform X1 [K00922; EC 2.7.1.153]
- 107747314: phosphatidylinositol 4,5-bisphosphate 3-kinase catalytic subunit beta isoform-like isoform X1 [K00922; EC 2.7.1.153]
- pik3r3b (107717145): phosphatidylinositol 3-kinase regulatory subunit gamma-like [K02649]
- 107730332: phosphatidylinositol 3-kinase regulatory subunit alpha-like [K02649]
- 107722495: phosphatidylinositol 3-kinase regulatory subunit beta-like [K02649]
- 107731623: phosphatidylinositol 3-kinase regulatory subunit gamma-like [K02649]
- 107709897: phosphatidylinositol 3-kinase regulatory subunit gamma-like [K02649]
- pik3r3a (107727530): phosphatidylinositol 3-kinase regulatory subunit gamma isoform X1 [K02649]
- 107738919: phosphatidylinositol 3-kinase regulatory subunit alpha-like isoform X1 [K02649]
- 107711700: phosphatidylinositol 3-kinase regulatory subunit gamma-like [K02649]
- 107718133: 3-phosphoinositide-dependent protein kinase 1-like [K06276; EC 2.7.11.1]
- pdpk1a (107741790): 3-phosphoinositide-dependent protein kinase 1-like isoform X1 [K06276; EC 2.7.11.1]
- 107747865: 3-phosphoinositide-dependent protein kinase 1-like [K06276; EC 2.7.11.1]
- 107743510: inhibitor of nuclear factor kappa-B kinase subunit alpha-like isoform X1 [K04467; EC 2.7.11.10]
- chuk (107726965): inhibitor of nuclear factor kappa-B kinase subunit alpha [K04467; EC 2.7.11.10]
- 107722850: inhibitor of nuclear factor kappa-B kinase subunit beta-like [K07209; EC 2.7.11.10]
- 107754415: inhibitor of nuclear factor kappa-B kinase subunit beta-like [K07209; EC 2.7.11.10]
- 107716233: phosphatidylinositol 3,4,5-trisphosphate 3-phosphatase and dual-specificity protein phosphatase PTEN-like [K01110; EC 3.1.3.16, 3.1.3.48, 3.1.3.67]
- ptena (107715959): phosphatidylinositol 3,4,5-trisphosphate 3-phosphatase and dual-specificity protein phosphatase PTEN-like isoform X1 [K01110; EC 3.1.3.16, 3.1.3.48, 3.1.3.67]
- 107724682: phosphatidylinositol 3,4,5-trisphosphate 3-phosphatase and dual-specificity protein phosphatase PTEN-like [K01110; EC 3.1.3.16, 3.1.3.48, 3.1.3.67]
- 107744570: phosphatidylinositol 3,4,5-trisphosphate 3-phosphatase and dual-specificity protein phosphatase PTEN-like [K01110; EC 3.1.3.16, 3.1.3.48, 3.1.3.67]
- ptenb (107753428): phosphatidylinositol 3,4,5-trisphosphate 3-phosphatase and dual-specificity protein phosphatase PTEN isoform X1 [K01110; EC 3.1.3.16, 3.1.3.48, 3.1.3.67]
- akt2l (107722100): RAC-beta serine/threonine-protein kinase-like [K04456; EC 2.7.11.1]
- akt1 (107716055): RAC-alpha serine/threonine-protein kinase [K04456; EC 2.7.11.1]
- 107726567: RAC-alpha serine/threonine-protein kinase-like [K04456; EC 2.7.11.1]
- 107715681: RAC-alpha serine/threonine-protein kinase-like [K04456; EC 2.7.11.1]
- 107729704: RAC-gamma serine/threonine-protein kinase-like [K04456; EC 2.7.11.1]
- 107714435: RAC-beta serine/threonine-protein kinase-like [K04456; EC 2.7.11.1]
- 107714796: RAC-alpha serine/threonine-protein kinase-like [K04456; EC 2.7.11.1]
- akt3a (107747540): RAC-gamma serine/threonine-protein kinase isoform X1 [K04456; EC 2.7.11.1]
- 107711004: RAC-beta serine/threonine-protein kinase [K04456; EC 2.7.11.1]
- 107733672: RAC-gamma serine/threonine-protein kinase-like [K04456; EC 2.7.11.1]
- 107746086: RAC-gamma serine/threonine-protein kinase-like [K04456; EC 2.7.11.1]
- 107756394: serine/threonine-protein kinase Sgk1-like [K13302; EC 2.7.11.1]
- 107731568: serine/threonine-protein kinase Sgk1-like isoform X1 [K13302; EC 2.7.11.1]
- 107706345: serine/threonine-protein kinase Sgk1-like [K13302; EC 2.7.11.1]
- 107738591: serine/threonine-protein kinase Sgk1-like [K13302; EC 2.7.11.1]
- 107723736: serine/threonine-protein kinase Sgk1 [K13302; EC 2.7.11.1]
- 107736955: serine/threonine-protein kinase Sgk2-like [K13303; EC 2.7.11.1]
- 107713751: serine/threonine-protein kinase Sgk2-like isoform X1 [K13303; EC 2.7.11.1]
- 107705243: serine/threonine-protein kinase Sgk3-like [K13304; EC 2.7.11.1]
- 107721888: serine/threonine-protein kinase Sgk3-like [K13304; EC 2.7.11.1]
- 107740375: forkhead box protein O1-A isoform X1 [K07201]
- foxo1b (107746988): forkhead box protein O1-B [K07201]
- 107726642: forkhead box protein O1-A-like [K07201]
- 107751405: forkhead box protein O1-B-like [K07201]
- 107736053: forkhead box protein O1-B-like [K07201]
- 107710427: forkhead box protein O3-like [K09408]
- 107726429: forkhead box protein O3-like [K09408]
- 107733628: forkhead box protein O3-like [K09408]
- 107726619: forkhead box protein O3-like [K09408]
- 107707248: forkhead box protein O4-like [K12358]
- 107751957: forkhead box protein O4-like [K12358]
- 107720174: forkhead box protein O6-like [K17847]
- 107714419: forkhead box protein O6-like [K17847]
- 107710424: metabotropic glutamate receptor 1-like [K04603]
- 107726479: metabotropic glutamate receptor 1-like isoform X1 [K04603]
- 107726606: metabotropic glutamate receptor 1-like [K04603]
- grm1b (107733655): metabotropic glutamate receptor 1-like isoform X1 [K04603]
- 107720277: homer protein homolog 1-like isoform X1 [K15010]
- 107724041: homer protein homolog 3-like [K15010]
- homer1 (107717743): homer protein homolog 1-like isoform X1 [K15010]
- 107756303: homer protein homolog 1-like [K15010]
- 107723860: homer protein homolog 3-like [K15010]
- homer1 (107724706): homer protein homolog 1 [K15010]
- homer2 (107726331): homer protein homolog 2-like [K15010]
- homer2 (107754859): homer protein homolog 2 [K15010]
- 107740544: homer protein homolog 3-like [K15010]
- 107753825: homer protein homolog 3-like isoform X1 [K15010]
- 107714923: arf-GAP with GTPase, ANK repeat and PH domain-containing protein 1-like [K17848]
- 107731422: casein kinase I-like [K08960; EC 2.7.11.1]
- 107734231: casein kinase I-like [K08960; EC 2.7.11.1]
- il6 (107755962): interleukin 6 [K05405]
- 107728608: interleukin-10-like [K05443]
- 107739303: interleukin-10-like [K05443]
- 107731003: signal transducer and activator of transcription 3-like [K04692]
- 107754129: signal transducer and activator of transcription 3 isoform X1 [K04692]
- egf (107740113): pro-epidermal growth factor-like isoform X1 [K04357]
- 107723791: pro-epidermal growth factor-like [K04357]
- 107732093: melanoma receptor tyrosine-protein kinase-like isoform X1 [K04361; EC 2.7.10.1]
- 107708546: epidermal growth factor receptor-like isoform X1 [K04361; EC 2.7.10.1]
- 107731792: epidermal growth factor receptor-like [K04361; EC 2.7.10.1]
- 107747514: epidermal growth factor receptor-like isoform X1 [K04361; EC 2.7.10.1]
- 107719324: growth factor receptor-bound protein 2 [K04364]
- 107733915: growth factor receptor-bound protein 2-like [K04364]
- 107728184: growth factor receptor-bound protein 2-like [K04364]
- 107723603: growth factor receptor-bound protein 2-like [K04364]
- 107705364: son of sevenless homolog 2-like [K03099]
- 107712562: son of sevenless homolog 1-like [K03099]
- sos1 (107727064): LOW QUALITY PROTEIN: son of sevenless homolog 1 [K03099]
- 107736529: son of sevenless homolog 2-like [K03099]
- 107757516: GTPase HRas-like [K02833]
- 107707549: GTPase HRas [K02833]
- hrasa (107709950): GTPase HRas [K02833]
- 107735603: GTPase HRas-like [K02833]
- 107742054: ras-like protein isoform X1 [K07827]
- 107731060: GTPase HRas-like [K07827]
- kras (107758760): ras-like protein isoform X1 [K07827]
- 107754174: GTPase HRas-like [K07827]
- 107725308: GTPase NRas-like [K07828]
- 107734518: GTPase NRas [K07828]
- 107725591: serine/threonine-protein kinase B-raf-like isoform X1 [K04365; EC 2.7.11.1]
- 107757253: serine/threonine-protein kinase B-raf isoform X1 [K04365; EC 2.7.11.1]
- raf1a (107713759): RAF proto-oncogene serine/threonine-protein kinase-like isoform X1 [K04366; EC 2.7.11.1]
- 107742031: RAF proto-oncogene serine/threonine-protein kinase-like isoform X1 [K04366; EC 2.7.11.1]
- raf1b (107758125): RAF proto-oncogene serine/threonine-protein kinase [K04366; EC 2.7.11.1]
- 107750175: serine/threonine-protein kinase A-Raf-like [K08845; EC 2.7.11.1]
- 107709867: serine/threonine-protein kinase A-Raf-like isoform X1 [K08845; EC 2.7.11.1]
- map2k1 (107738719): dual specificity mitogen-activated protein kinase kinase 1 [K04368; EC 2.7.12.2]
- 107719582: dual specificity mitogen-activated protein kinase kinase 2 [K04369; EC 2.7.12.2]
- 107724975: dual specificity mitogen-activated protein kinase kinase 2-like [K04369; EC 2.7.12.2]
- 107729695: dual specificity mitogen-activated protein kinase kinase 2-like [K04369; EC 2.7.12.2]
- 107726325: dual specificity mitogen-activated protein kinase kinase 2-like [K04369; EC 2.7.12.2]
- 107741490: mitogen-activated protein kinase 1 [K04371; EC 2.7.11.24]
- mapk3 (107755584): mitogen-activated protein kinase 1-like [K04371; EC 2.7.11.24]
- 107755839: mitogen-activated protein kinase 1 [K04371; EC 2.7.11.24]
- 107729189: mitogen-activated protein kinase 3-like [K04371; EC 2.7.11.24]
- 107705698: mitogen-activated protein kinase 14A-like isoform X1 [K04441; EC 2.7.11.24]
- 107730918: mitogen-activated protein kinase 12-like [K04441; EC 2.7.11.24]
- 107725929: mitogen-activated protein kinase 11 isoform X1 [K04441; EC 2.7.11.24]
- mapk12a (107749284): mitogen-activated protein kinase 12 [K04441; EC 2.7.11.24]
- mapk14a (107731233): mitogen-activated protein kinase 14A isoform X1 [K04441; EC 2.7.11.24]
- 107751017: mitogen-activated protein kinase 14B-like [K04441; EC 2.7.11.24]
- 107745732: mitogen-activated protein kinase 14A-like isoform X1 [K04441; EC 2.7.11.24]
- 107710134: mitogen-activated protein kinase 11-like [K04441; EC 2.7.11.24]
- 107710136: mitogen-activated protein kinase 12-like [K04441; EC 2.7.11.24]
- 107725303: mitogen-activated protein kinase 13-like [K04441; EC 2.7.11.24]
- mapk14b (107714506): mitogen-activated protein kinase 14B isoform X1 [K04441; EC 2.7.11.24]
- 107727002: mitogen-activated protein kinase 12-like [K04441; EC 2.7.11.24]
- 107734522: mitogen-activated protein kinase 13-like [K04441; EC 2.7.11.24]
- 107730883: cyclin-dependent kinase 2 [K02206; EC 2.7.11.22]
- 107730737: protein arginine N-methyltransferase 1-like [K11434; EC 2.1.1.319]
- prmt1 (107729532): protein arginine N-methyltransferase 1 isoform X1 [K11434; EC 2.1.1.319]
- foxg1d (107709474): forkhead box protein G1-like [K09385]
- 107719482: forkhead box protein G1-like [K09385]
- 107725007: forkhead box protein G1-like [K09385]
- 107712998: forkhead box protein G1-like isoform X1 [K09385]
- 107711108: forkhead box protein G1-like [K09385]
- 107714451: forkhead box protein G1-like [K09385]
- 107744583: forkhead box protein G1-like isoform X1 [K09385]
- 107730350: G2/mitotic-specific cyclin-B1 [K05868]
- 107738921: G2/mitotic-specific cyclin-B1-like [K05868]
- ccnb1l (107740354): G2/mitotic-specific cyclin-B1-like isoform X1 [K05868]
- 107755008: G2/mitotic-specific cyclin-B2-like [K21770]
- 107755053: G2/mitotic-specific cyclin-B2-like [K21770]
- 107750496: G2/mitotic-specific cyclin-B2-like [K21770]
- 107753948: G2/mitotic-specific cyclin-B3-like [K21771]
- 107742333: G2/mitotic-specific cyclin-B3-like isoform X1 [K21771]
- 107730086: G1/S-specific cyclin-D1 [K04503]
- 107727103: G1/S-specific cyclin-D1-like [K04503]
- ccnd2a (107732799): G1/S-specific cyclin-D2-like [K10151]
- 107725932: G1/S-specific cyclin-D2-like isoform X1 [K10151]
- 107707471: G1/S-specific cyclin-D2-like [K10151]
- 107729433: G1/S-specific cyclin-D2-like [K10151]
- 107732861: G1/S-specific cyclin-D2-like [K10151]
- 107710106: G1/S-specific cyclin-D2-like [K10151]
- ccng2 (107752952): cyclin-G2 [K10146]
- 107720902: cyclin-G2-like [K10146]
- 107714625: cyclin-dependent kinase inhibitor 2A-like [K04685]
- 107757595: cyclin-dependent kinase 4 inhibitor B-like [K04685]
- cdkn2d (107705934): cyclin-dependent kinase 4 inhibitor D [K06623]
- 107744263: cyclin-dependent kinase 4 inhibitor D-like isoform X1 [K06623]
- 107722920: cyclin-dependent kinase inhibitor 1-like isoform X1 [K06625]
- 107750677: cyclin-dependent kinase inhibitor 1-like [K06625]
- 107758204: cyclin-dependent kinase inhibitor 1-like [K06625]
- 107719868: cyclin-dependent kinase inhibitor 1-like isoform X1 [K06625]
- 107725668: cyclin-dependent kinase inhibitor 1B-like [K06624]
- 107745109: cyclin-dependent kinase inhibitor 1B-like [K06624]
- 107732982: cyclin-dependent kinase inhibitor 1B-like [K06624]
- 107745559: cyclin-dependent kinase inhibitor 1B-like isoform X1 [K06624]
- 107723977: retinoblastoma-like protein 2 isoform X1 [K16332]
- 107752460: retinoblastoma-like protein 2 isoform X1 [K16332]
- plk1 (107725406): serine/threonine-protein kinase PLK1 [K06631; EC 2.7.11.21]
- 107722962: serine/threonine-protein kinase PLK1-like isoform X1 [K06631; EC 2.7.11.21]
- 107709193: serine/threonine-protein kinase PLK2-like [K08861; EC 2.7.11.21]
- 107710915: serine/threonine-protein kinase PLK2-like [K08861; EC 2.7.11.21]
- 107706772: serine/threonine-protein kinase PLK2-like [K08861; EC 2.7.11.21]
- 107743863: serine/threonine-protein kinase PLK2-like [K08861; EC 2.7.11.21]
- 107722069: serine/threonine-protein kinase PLK3-like [K08862; EC 2.7.11.21]
- 107726922: serine/threonine-protein kinase PLK3-like [K08862; EC 2.7.11.21]
- 107718857: serine/threonine-protein kinase PLK4 [K08863; EC 2.7.11.21]
- 107732588: serine/threonine-protein kinase PLK4-like [K08863; EC 2.7.11.21]
- 107711842: growth arrest and DNA damage-inducible protein GADD45 gamma-like [K04402]
- 107716939: growth arrest and DNA damage-inducible protein GADD45 alpha-like [K04402]
- 107733895: growth arrest and DNA damage-inducible protein GADD45 alpha-like [K04402]
- 107724875: growth arrest and DNA damage-inducible protein GADD45 gamma-like [K04402]
- gadd45bb (107706329): growth arrest and DNA damage-inducible protein GADD45 beta-like [K04402]
- 107747145: growth arrest and DNA damage-inducible protein GADD45 beta-like [K04402]
- 107743369: growth arrest and DNA damage-inducible protein GADD45 alpha-like [K04402]
- 107738256: growth arrest and DNA damage-inducible protein GADD45 beta-like [K04402]
- 107705317: growth arrest and DNA damage-inducible protein GADD45 alpha-like [K04402]
- 107706448: growth arrest and DNA damage-inducible protein GADD45 gamma-like [K04402]
- 107757925: growth arrest and DNA damage-inducible protein GADD45 beta-like [K04402]
- 107708506: growth arrest and DNA damage-inducible protein GADD45 gamma-like [K04402]
- 107708507: growth arrest and DNA damage-inducible protein GADD45 gamma-like [K04402]
- 107712839: tumor necrosis factor ligand superfamily member 6-like [K04389]
- 107739860: tumor necrosis factor ligand superfamily member 6-like [K04389]
- 107724613: bcl-2-like protein 11 [K16341]
- 107733343: bcl-2-like protein 11 isoform X1 [K16341]
- tnfsf10l4 (107741286): tumor necrosis factor ligand superfamily member 6-like [K04721]
- 107725847: tumor necrosis factor ligand superfamily member 10-like [K04721]
- 107721849: tumor necrosis factor ligand superfamily member 10-like [K04721]
- 107717934: B-cell lymphoma 6 protein homolog isoform X1 [K15618]
- 107709352: B-cell lymphoma 6 protein homolog [K15618]
- 107752633: B-cell lymphoma 6 protein homolog isoform X1 [K15618]
- 107719257: B-cell lymphoma 6 protein homolog [K15618]
- 107717070: BCL2/adenovirus E1B 19 kDa protein-interacting protein 3-like [K15464]
- bnip3 (107706607): BCL2/adenovirus E1B 19 kDa protein-interacting protein 3-like [K15464]
- 107725129: BCL2/adenovirus E1B 19 kDa protein-interacting protein 3-like [K15464]
- bnip4 (107750884): BCL2/adenovirus E1B 19 kDa protein-interacting protein 3-like [K15464]
- 107753263: BCL2/adenovirus E1B 19 kDa protein-interacting protein 3-like [K15464]
- atg12 (107737908): ubiquitin-like protein ATG12 [K08336]
- gabarapl2 (107740242): gamma-aminobutyric acid receptor-associated protein-like 2 [K08341]
- gabarapb (107738334): gamma-aminobutyric acid receptor-associated protein [K08341]
- 107726389: gamma-aminobutyric acid receptor-associated protein-like [K08341]
- 107747383: gamma-aminobutyric acid receptor-associated protein [K08341]
- 107724707: gamma-aminobutyric acid receptor-associated protein-like 1 isoform X1 [K08341]
- 107744286: gamma-aminobutyric acid receptor-associated protein-like 1 [K08341]
- 107728423: gamma-aminobutyric acid receptor-associated protein-like 2 [K08341]
- 107744462: gamma-aminobutyric acid receptor-associated protein-like [K08341]
- 107720804: catalase-like [K03781; EC 1.11.1.6]
- cat (107740891): catalase [K03781; EC 1.11.1.6]
- sod2 (107726487): superoxide dismutase [Mn], mitochondrial isoform X1 [K04564; EC 1.15.1.1]
- 107732630: superoxide dismutase [Mn], mitochondrial-like [K04564; EC 1.15.1.1]
- atm (107726121): serine-protein kinase ATM [K04728; EC 2.7.11.1]
- 107754213: phosphoenolpyruvate carboxykinase [GTP], mitochondrial-like [K01596; EC 4.1.1.32]
- pck2 (107725708): phosphoenolpyruvate carboxykinase, cytosolic [GTP]-like [K01596; EC 4.1.1.32]
- pck1 (107758197): phosphoenolpyruvate carboxykinase, cytosolic [GTP] [K01596; EC 4.1.1.32]
- g6pc3 (107708917): glucose-6-phosphatase 3 [K01084; EC 3.1.3.9]
- g6pc1a.2 (107708933): glucose-6-phosphatase [K01084; EC 3.1.3.9]
- 107708934: glucose-6-phosphatase-like [K01084; EC 3.1.3.9]
- 107736249: glucose-6-phosphatase-like [K01084; EC 3.1.3.9]
- g6pc1b (107729528): glucose-6-phosphatase-like [K01084; EC 3.1.3.9]
- 107739755: glucose-6-phosphatase-like [K01084; EC 3.1.3.9]
- il7r (107718971): interleukin 7 receptor [K05072]
- 107736375: interleukin 7 receptor [K05072]
- 107750946: Krueppel-like factor 2 [K17845]
- 107715091: Krueppel-like factor 2 [K17845]
- 107757481: Krueppel-like factor 2 [K17845]
- 107754610: Krueppel-like factor 2 isoform X1 [K17845]
- s1pr1 (107757487): sphingosine 1-phosphate receptor 1 [K04288]
- 107735137: sphingosine 1-phosphate receptor 1-like [K04288]
- 107715096: sphingosine 1-phosphate receptor 1 [K04288]
- 107718481: sphingosine 1-phosphate receptor 4-like [K04293]
- 107727551: sphingosine 1-phosphate receptor 4-like [K04293]
- 107720765: V(D)J recombination-activating protein 1-like [K10628; EC 2.3.2.27]
- 107750737: V(D)J recombination-activating protein 1 [K10628; EC 2.3.2.27]
- 107720771: V(D)J recombination-activating protein 2-like [K10988]
- 107750738: V(D)J recombination-activating protein 2 [K10988]
- 107707022: F-box only protein 25-like isoform X1 [K10305]
- 107723524: F-box only protein 32-like isoform X1 [K10305]
- 107714740: F-box only protein 32-like [K10305]
- 107715015: F-box only protein 25-like isoform X1 [K10305]

## Compounds on the reference map, across all species
ADP; AMP; L-Glutamate; D-Glucose; Phosphatidylinositol-3,4,5-trisphosphate

Name of this pathway: FoxO signaling pathway - Sinocyclocheilus rhinocerous
KEGG pathway srx04068
Class: Environmental Information Processing > Signal transduction

The forkhead box O (FOXO) family of transcription factors regulates the expression of genes in cellular physiological events including apoptosis, cell-cycle control, glucose metabolism, oxidative stress resistance, and longevity. A central regulatory mechanism of FOXO proteins is phosphorylation by the serine-threonine kinase Akt/protein kinase B (Akt/PKB), downstream of phosphatidylinositol 3-kinase (PI3K), in response to insulin or several growth factors. Phosphorylation at three conserved residues results in the export of FOXO proteins from the nucleus to the cytoplasm, thereby decreasing expression of FOXO target genes. In contrast, the stress-activated c-Jun N-terminal kinase (JNK) and the energy sensing AMP-activated protein kinase (AMPK), upon oxidative and nutrient stress stimuli phosphorylate and activate FoxOs. Aside from PKB, JNK and AMPK, FOXOs are regulated by multiple players through several post-translational modifications, including phosphorylation, but also acetylation, methylation and ubiquitylation.

## Related pathways
- Glycolysis / Gluconeogenesis; Citrate cycle (TCA cycle); Oxidative phosphorylation; MAPK signaling pathway; Cell cycle; Ubiquitin mediated proteolysis; Autophagy - animal; Apoptosis; TGF-beta signaling pathway; Insulin signaling pathway
